Propanoate metabolism - Listeria seeligeri
KEGG pathway lsg00640
Organism: Listeria seeligeri (Prokaryotes > Bacteria > Bacilli > Listeria)
Projected from a reference pathway through KEGG orthologs, so not all of it need apply to this organism.
Class: Metabolism > Carbohydrate metabolism

Reactions:
3-Oxopropanoate => Acetyl-CoA. 3-Oxopropanoate + CoA + NAD+ <=> Acetyl-CoA + CO2 + NADH + H+ (R00705, EC 1.2.1.18, 1.2.1.27). Catalysed by malonate-semialdehyde dehydrogenase (acetylating) / methylmalonate-semialdehyde dehydrogenase: iolA (lse_0329).
3-Oxopropanoate => Acetyl-CoA. 3-Oxopropanoate + CoA + NADP+ <=> Acetyl-CoA + CO2 + NADPH + H+ (R00706, EC 1.2.1.18). Catalysed by malonate-semialdehyde dehydrogenase (acetylating) / methylmalonate-semialdehyde dehydrogenase: iolA.
Propanoyl-CoA <=> Propionyladenylate. Propionyladenylate + CoA <=> AMP + Propanoyl-CoA (R00926, EC 6.2.1.1). Catalysed by acetyl-CoA synthetase: lse_2633.
Propionyladenylate <=> Propanoate. ATP + Propanoate <=> Diphosphate + Propionyladenylate (R01354, EC 6.2.1.1). Catalysed by acetyl-CoA synthetase: lse_2633.
Propanoyl phosphate <=> Propanoyl-CoA. Propanoyl-CoA + Orthophosphate <=> Propanoyl phosphate + CoA (R00921, EC 2.3.1.222, 2.3.1.8). Catalysed by phosphate acetyltransferase: pta (lse_2093); phosphate propanoyltransferase: pduL (lse_1038).
2-Oxobutanoate <=> Propanoyl-CoA. 2-Oxobutanoate + CoA <=> Propanoyl-CoA + Formate (R06987, EC 2.3.1.54). Catalysed by formate C-acetyltransferase: pflB1 (lse_1323), pflB3 (lse_1903).
Thiamin diphosphate + 2-Oxobutanoate => 2-(alpha-Hydroxypropyl)thiamine diphosphate. 2-Oxobutanoate + Thiamin diphosphate <=> 2-(alpha-Hydroxypropyl)thiamine diphosphate + CO2 (R10996, EC 1.2.4.4). Catalysed by 2-oxoisovalerate dehydrogenase E1 component subunit alpha: lse_1288; 2-oxoisovalerate dehydrogenase E1 component subunit beta: lse_1289.
2-(alpha-Hydroxypropyl)thiamine diphosphate + Enzyme N6-(lipoyl)lysine <=> Enzyme N6-(S-propyldihydrolipoyl)lysine + Thiamin diphosphate (R10997, EC 1.2.4.4). Catalysed by 2-oxoisovalerate dehydrogenase E1 component subunit alpha: lse_1288; 2-oxoisovalerate dehydrogenase E1 component subunit beta: lse_1289.
Enzyme N6-(S-propyldihydrolipoyl)lysine => Enzyme N6-(dihydrolipoyl)lysine + Propanoyl-CoA. Propanoyl-CoA + Enzyme N6-(dihydrolipoyl)lysine <=> CoA + Enzyme N6-(S-propyldihydrolipoyl)lysine (R10998, EC 2.3.1.168). Catalysed by 2-oxoisovalerate dehydrogenase E2 component (dihydrolipoyl transacylase): lse_1290.
Enzyme N6-(dihydrolipoyl)lysine => Enzyme N6-(lipoyl)lysine. Enzyme N6-(dihydrolipoyl)lysine + NAD+ <=> Enzyme N6-(lipoyl)lysine + NADH + H+ (R07618, EC 1.8.1.4). Catalysed by dihydrolipoyl dehydrogenase: lse_1287, pdhD (lse_0949).
Propanoate <=> Propanoyl phosphate. ATP + Propanoate <=> ADP + Propanoyl phosphate (R01353, EC 2.7.2.1). Catalysed by acetate kinase: ackA (lse_1496), ackA-2 (lse_1046).
Propenoyl-CoA => Propanoyl-CoA. Propanoyl-CoA + NADP+ <=> Propenoyl-CoA + NADPH + H+ (R00919, EC 1.3.1.-). Catalysed by acrylyl-CoA reductase (NADPH): lse_0671.
Acetyl-CoA => Malonyl-CoA. ATP + Acetyl-CoA + HCO3- <=> ADP + Orthophosphate + Malonyl-CoA (R00742, EC 6.4.1.2). Catalysed by acetyl-CoA carboxylase, biotin carboxylase subunit: accC (lse_1273); acetyl-CoA carboxylase carboxyl transferase subunit alpha: accA (lse_1487); acetyl-CoA carboxylase carboxyl transferase subunit beta: accD (lse_1488); acetyl-CoA carboxylase biotin carboxyl carrier protein: accB (lse_1272).
(S)-Methylmalonate semialdehyde => Propanoyl-CoA. (S)-Methylmalonate semialdehyde + CoA + NAD+ <=> Propanoyl-CoA + CO2 + NADH + H+ (R00935, EC 1.2.1.27). Catalysed by malonate-semialdehyde dehydrogenase (acetylating) / methylmalonate-semialdehyde dehydrogenase: iolA.
2-Hydroxybutanoic acid <=> 2-Oxobutanoate. 2-Hydroxybutanoic acid + NAD+ <=> 2-Oxobutanoate + NADH + H+ (R01000, EC 1.1.1.27). Catalysed by L-lactate dehydrogenase: ldh-1 (lse_0196), ldh-2 (lse_1449), lse_1635.
Glycerone phosphate => Methylglyoxal. Glycerone phosphate <=> Methylglyoxal + Orthophosphate (R01016, EC 4.2.3.3). Catalysed by methylglyoxal synthase: mgsA (lse_1892).
Methylglyoxal => Hydroxyacetone. Methylglyoxal + NADPH + H+ <=> Hydroxyacetone + NADP+ (R02528, EC 1.1.1.-). Catalysed by NADP-dependent alcohol dehydrogenase: lse_0457.
(S)-Lactaldehyde <=> Methylglyoxal. (S)-Lactaldehyde + NADP+ <=> Methylglyoxal + NADPH + H+ (R02260, EC 1.1.1.283). Catalysed by methylglyoxal/glyoxal reductase: lse_0721.
Propane-1,2-diol => Propanal. Propane-1,2-diol <=> Propanal + H2O (R02376, EC 4.2.1.28). Catalysed by propanediol dehydratase large subunit: pduC (lse_1031); propanediol dehydratase medium subunit: pduD (lse_1032); propanediol dehydratase small subunit: pduE (lse_1033).
Propanal => Propane-1-ol. Propane-1-ol + NAD+ <=> Propanal + NADH + H+ (R02377, EC 1.1.1.202). Catalysed by 1-propanol dehydrogenase: pduQ (lse_1044).
Propanal => Propanoyl-CoA. Propanal + NAD+ + CoA <=> Propanoyl-CoA + NADH + H+ (R09097, EC 1.2.1.87). Catalysed by propionaldehyde dehydrogenase: pduP (lse_1043).
